Organism: Arthrobacter echini. Proteins placed by automatic annotation (unreviewed entries).

Sub-pathway: CDP-diacylglycerol from sn-glycerol 3-phosphate
Step 3 of 3: phosphatidate cytidylyltransferase (EC 2.7.7.41). Genes: E8P82_02705 (A0A4S5E7Z2), FQ377_08725 (A0A5D0XR70)
  a 1,2-diacyl-sn-glycero-3-phosphate + CTP + H(+) = a CDP-1,2-diacyl-sn-glycerol + diphosphate [RHEA:16229]

Pathway: CDP-diacylglycerol biosynthesis (phospholipid metabolism) in Arthrobacter echini.
